Glycolysis / Gluconeogenesis - Uruburuella testudinis
KEGG pathway ute00010
Organism: Uruburuella testudinis (Prokaryotes > Bacteria > Betaproteobacteria > Uruburuella)
Derived from the reference map by orthology, which does not show that the pathway is active here.
Only part of this genome's gene assignments is listed here.
Class: Metabolism > Carbohydrate metabolism

[Glycolysis, core module involving three-carbon compounds (module M00002, complete in this genome)]
1. Glycerone phosphate <=> D-Glyceraldehyde 3-phosphate. D-Glyceraldehyde 3-phosphate <=> Glycerone phosphate (R01015, EC 5.3.1.1). Catalysed by triosephosphate isomerase (TIM): tpiA (LVJ83_11930).
2. D-Glyceraldehyde 3-phosphate <=> 3-Phospho-D-glyceroyl phosphate. D-Glyceraldehyde 3-phosphate + Orthophosphate + NAD+ <=> 3-Phospho-D-glyceroyl phosphate + NADH + H+ (R01061, EC 1.2.1.12). Catalysed by glyceraldehyde 3-phosphate dehydrogenase (phosphorylating): gap (LVJ83_00305), gap (LVJ83_03670).
3. 3-Phospho-D-glyceroyl phosphate <=> 3-Phospho-D-glycerate. ATP + 3-Phospho-D-glycerate <=> ADP + 3-Phospho-D-glyceroyl phosphate (R01512, EC 2.7.2.3). Catalysed by phosphoglycerate kinase: LVJ83_01365.
4. 3-Phospho-D-glycerate <=> 2-Phospho-D-glycerate. 2-Phospho-D-glycerate <=> 3-Phospho-D-glycerate (R01518, EC 5.4.2.11). Catalysed by 2,3-bisphosphoglycerate-dependent phosphoglycerate mutase: LVJ83_13195.
5. 2-Phospho-D-glycerate <=> Phosphoenolpyruvate. 2-Phospho-D-glycerate <=> Phosphoenolpyruvate + H2O (R00658, EC 4.2.1.11). Catalysed by enolase 1/2/3: eno (LVJ83_09610).
6. Phosphoenolpyruvate => Pyruvate. ATP + Pyruvate <=> ADP + Phosphoenolpyruvate (R00200, EC 2.7.1.40). Catalysed by pyruvate kinase: pyk (LVJ83_01305).

[Pyruvate oxidation, pyruvate => acetyl-CoA (module M00307, complete in this genome)]
1. Pyruvate + Thiamin diphosphate => 2-(alpha-Hydroxyethyl)thiamine diphosphate. Pyruvate + Thiamin diphosphate <=> 2-(alpha-Hydroxyethyl)thiamine diphosphate + CO2 (R00014, EC 1.2.4.1). Catalysed by pyruvate dehydrogenase E1 component: aceE (LVJ83_07770).
2. 2-(alpha-Hydroxyethyl)thiamine diphosphate + Enzyme N6-(lipoyl)lysine <=> [Dihydrolipoyllysine-residue acetyltransferase] S-acetyldihydrolipoyllysine + Thiamin diphosphate (R03270, EC 1.2.4.1). Catalysed by pyruvate dehydrogenase E1 component: aceE.
3. [Dihydrolipoyllysine-residue acetyltransferase] S-acetyldihydrolipoyllysine <=> Acetyl-CoA + Enzyme N6-(dihydrolipoyl)lysine. Acetyl-CoA + Enzyme N6-(dihydrolipoyl)lysine <=> CoA + [Dihydrolipoyllysine-residue acetyltransferase] S-acetyldihydrolipoyllysine (R02569, EC 2.3.1.12). Catalysed by pyruvate dehydrogenase E2 component (dihydrolipoyllysine-residue acetyltransferase): aceF (LVJ83_07765).
Alternative to steps 1-3: Pyruvate => Acetyl-CoA. Pyruvate + CoA + NAD+ <=> Acetyl-CoA + CO2 + NADH + H+ (R00209, EC 1.2.1.104). Catalysed by pyruvate dehydrogenase E1 component: aceE; dihydrolipoyl dehydrogenase: LVJ83_03805, lpdA (LVJ83_05150), lpdA (LVJ83_07760); pyruvate dehydrogenase E2 component (dihydrolipoyllysine-residue acetyltransferase): aceF.
4. Enzyme N6-(dihydrolipoyl)lysine <=> Enzyme N6-(lipoyl)lysine. Enzyme N6-(dihydrolipoyl)lysine + NAD+ <=> Enzyme N6-(lipoyl)lysine + NADH + H+ (R07618, EC 1.8.1.4). Catalysed by dihydrolipoyl dehydrogenase: LVJ83_03805, lpdA.

[Glycolysis (Embden-Meyerhof pathway), glucose => pyruvate (module M00001, partly present)]
1. alpha-D-Glucose => alpha-D-Glucose 6-phosphate. ATP + alpha-D-Glucose <=> ADP + alpha-D-Glucose 6-phosphate (R01786, EC 2.7.1.2). Catalysed by glucokinase: LVJ83_03645.
2. alpha-D-Glucose 6-phosphate <=> D-Fructose 6-phosphate (R13199, EC 5.3.1.9). Catalysed by glucose-6-phosphate isomerase: pgi (LVJ83_00760), pgi (LVJ83_03655).
3. D-Fructose 6-phosphate => D-Fructose 1,6-bisphosphate. Reaction R00756 or R05805.
4. D-Fructose 1,6-bisphosphate <=> Glycerone phosphate + D-Glyceraldehyde 3-phosphate (R01068, EC 4.1.2.13). Catalysed by fructose-bisphosphate aldolase, class II: fba (LVJ83_01355).
5. Glycerone phosphate <=> D-Glyceraldehyde 3-phosphate. Reaction R01015 (tpiA), as in step 1 of module M00002.
6. D-Glyceraldehyde 3-phosphate <=> 3-Phospho-D-glyceroyl phosphate. Reaction R01061 (gap), as in step 2 of module M00002.
7. 3-Phospho-D-glyceroyl phosphate <=> 3-Phospho-D-glycerate. Reaction R01512 (LVJ83_01365), as in step 3 of module M00002.
8. 3-Phospho-D-glycerate <=> 2-Phospho-D-glycerate. Reaction R01518 (LVJ83_13195), as in step 4 of module M00002.
9. 2-Phospho-D-glycerate <=> Phosphoenolpyruvate. Reaction R00658 (eno), as in step 5 of module M00002.
10. Phosphoenolpyruvate => Pyruvate. Reaction R00200 (pyk), as in step 6 of module M00002.

[Further reactions]
D-Fructose 1,6-bisphosphate => D-Fructose 6-phosphate. D-Fructose 1,6-bisphosphate + H2O <=> D-Fructose 6-phosphate + Orthophosphate (R00762, EC 3.1.3.11). Catalysed by fructose-1,6-bisphosphatase I: LVJ83_09150.
beta-D-Glucose => beta-D-Glucose 6-phosphate. ATP + beta-D-Glucose <=> ADP + beta-D-Glucose 6-phosphate (R01600, EC 2.7.1.2). Catalysed by glucokinase: LVJ83_03645.
alpha-D-Glucose 6-phosphate <=> beta-D-Glucose 6-phosphate (R02739, EC 5.3.1.9). Catalysed by glucose-6-phosphate isomerase: pgi.
alpha-D-Glucose 6-phosphate <=> beta-D-Fructose 6-phosphate (R02740, EC 5.3.1.9). Catalysed by glucose-6-phosphate isomerase: pgi.
Pyruvate <=> Phosphoenolpyruvate. ATP + Pyruvate + H2O <=> AMP + Phosphoenolpyruvate + Orthophosphate (R00199, EC 2.7.9.2). Catalysed by pyruvate, water dikinase: ppsA (LVJ83_08285).
Acetaldehyde <=> Acetate. Acetaldehyde + NAD+ + H2O <=> Acetate + NADH + H+ (R00710, EC 1.2.1.3). Catalysed by aldehyde dehydrogenase (NAD+): LVJ83_09560, LVJ83_10290.
(S)-Lactate <=> Pyruvate. (S)-Lactate + NAD+ <=> Pyruvate + NADH + H+ (R00703, EC 1.1.1.27). Catalysed by L-lactate dehydrogenase: LVJ83_02610, LVJ83_13185.
Ethanol <=> Acetaldehyde. Ethanol + NADP+ <=> Acetaldehyde + NADPH + H+ (R00746, EC 1.1.1.2). Catalysed by alcohol dehydrogenase (NADP+): LVJ83_08010, LVJ83_08820.
Ethanol <=> Acetaldehyde. Ethanol + NAD+ <=> Acetaldehyde + NADH + H+ (R00754, EC 1.1.1.1). Catalysed by S-(hydroxymethyl)glutathione dehydrogenase / alcohol dehydrogenase: LVJ83_08545; acetaldehyde dehydrogenase / alcohol dehydrogenase: adhE (LVJ83_02270); alcohol dehydrogenase, propanol-preferring: adhP (LVJ83_09825).
D-Glucose 1-phosphate <=> alpha-D-Glucose 6-phosphate (R00959, EC 5.4.2.2). Catalysed by phosphomannomutase / phosphoglucomutase: LVJ83_08390.

[Modules complete in this genome]
Glycolysis, core module involving three-carbon compounds (M00002)
Pyruvate oxidation, pyruvate => acetyl-CoA (M00307)
